Organism: Aegilops tauschii
Source: MapMan bin assignment (PLAZA 5.0)

Genes assigned to this bin (2):
- AET2Gv21126600
- AET5Gv20508700

MapMan bin: RNA biosynthesis > RNA polymerase II-dependent transcription > transcription co-activation > MEDIATOR complex > head module > component MED20
Identifier: 15.3.4.4.1.7
Parent bin: RNA biosynthesis > RNA polymerase II-dependent transcription > transcription co-activation > MEDIATOR complex > head module
